Reactions with no subsystem in Pyrobaculum calidifontis (strain JCM 11548 / VA1) (part 1 of 3)
Subsystem of Path2Models BMID000000140479, a genome-scale metabolic model of Pyrobaculum calidifontis (strain JCM 11548 / VA1). It holds 387 reactions and 276 genes.

reaction | equation | compartment | EC | gene rule | PMID
O3-acetyl-L-serine:thiosulfate 2-amino-2-carboxyethyltransferase (reducing, L-cysteine-forming) | H(+) + thioredoxin + trioxidosulfanidosulfate(1-) + O-acetyl-L-serine zwitterion ⇌ thioredoxin disulfide + acetate + L-cysteine zwitterion + HSO(3)(-) | intracellular | 2.5.1.47, 2.5.1.49, 4.2.99.8 | PCAL_RS03625 | -
citrate oxaloacetate-lyase (forming acetate from the pro-S carboxymethyl group of citrate) | citrate ⇌ acetate + oxaloacetate | intracellular | 4.1.3.6 | PCAL_RS00800 or PCAL_RS03035 | -
MNXR22679_i | H2O + N-acetyl-L-lysine ⇌ acetate + L-lysinium(1+) | intracellular | - | MetaCyc_GIX2_1289_MONOMER | -
MNXR32316_i | H(+) + S-adenosyl-L-homocysteine + acetate + precorrin-6A ⇌ precorrin-5(8-) + S-adenosyl-L-methionine + H2O | intracellular | 2.1.1.152 | MetaCyc_GIX2_1556_MONOMER | -
MNXR49698_i | S-adenosyl-L-homocysteine + a methylated methyl acceptor ⇌ S-adenosyl-L-methionine + a demethylated methyl acceptor | intracellular | 2.1.1.- | - | -
MNXR49457_i | H(+) + 5'-S-methyl-5'-thioadenosine + 2-(3-carboxy-3-aminopropyl)-L-histidine in eEF-2 ⇌ S-adenosyl-L-methionine + an L-histidine in eEF-2 | intracellular | - | - | -
MNXR19361_i | H(+) + S-adenosyl-L-homocysteine + a protein L-β-isoaspartate α-methyl ester ⇌ S-adenosyl-L-methionine + a [protein]-L-β-isoaspartate | intracellular | 2.1.1.77 | MetaCyc_GIX2_2169_MONOMER | -
RXN-13826 | precorrin-7: C44H52N4O14 + S-adenosyl-L-methionine ⇌ precorrin-8X(7-) + S-adenosyl-L-homocysteine + 2 H(+) | intracellular | - | MetaCyc_GIX2_1557_MONOMER | -
RXN-13824 | precorrin-6B + S-adenosyl-L-methionine ⇌ precorrin-7: C44H52N4O14 + S-adenosyl-L-homocysteine + CO(2) + 3 H(+) | intracellular | - | MetaCyc_GIX2_1557_MONOMER | -
MNXR37816_i | H(+) + S-adenosyl-L-methionine + cobalt-precorrin-3 ⇌ S-adenosyl-L-homocysteine + cobalt-precorrin-4 | intracellular | 2.1.1.131 | MetaCyc_GIX2_1559_MONOMER | -
MNXR37817_i | S-adenosyl-L-homocysteine + cobalt-precorrin-5A ⇌ S-adenosyl-L-methionine + cobalt-precorrin-4 | intracellular | 2.1.1.133 | MetaCyc_GIX2_1555_MONOMER | -
MNXR4115_i | H(+) + precorrin-3A(7-) + S-adenosyl-L-homocysteine ⇌ S-adenosyl-L-methionine + precorrin-2(7-) | intracellular | 2.1.1.130 | MetaCyc_GIX2_1559_MONOMER | -
MNXR63613_i | 4 H(+) + cobalt-precorrin-2 ⇌ precorrin-2(7-) + Co(2+) | intracellular | 4.99.1.3 | - | -
MNXR61936_i | 2 H(+) + NADH(2-) + sirohydrochlorin ⇌ H(+) + precorrin-2(7-) + NAD(+) | intracellular | 1.3.1.76 | MetaCyc_GIX2_1746_MONOMER | -
MNXR6043_i | S-adenosyl-L-homocysteine + precorrin-2(7-) ⇌ S-adenosyl-L-methionine + precorrin-1(8-) | intracellular | 2.1.1.107 | MetaCyc_GIX2_1474_MONOMER | -
S-adenosyl-L-methionine:uroporphyrinogen-III C-methyltransferase | H(+) + S-adenosyl-L-homocysteine + precorrin-1(8-) ⇌ S-adenosyl-L-methionine + uroporphyrinogen III(8-) | intracellular | 2.1.1.107 | MetaCyc_GIX2_396_MONOMER or MetaCyc_GIX2_1485_MONOMER or MetaCyc_GIX2_1500_MONOMER or MetaCyc_GIX2_1509_MONOMER or MetaCyc_GIX2_1746_MONOMER | -
MNXR9219_i | 2 H(+) + S-adenosyl-L-methionine + cobalt-precorrin-7 ⇌ CO(2) + S-adenosyl-L-homocysteine + cobalt-precorrin-8x | intracellular | 2.1.1.196 | - | -
MNXR37818_i | cobalt-precorrin-8x ⇌ cobyrinate | intracellular | - | MetaCyc_GIX2_1560_MONOMER | -
MNXR63614_i | 2 H2O + 2 ATP + 2 L-glutamine zwitterion + cobyrinate ⇌ 3 H(+) + 2 ADP + 2 L-glutamate + 2 phosphate + cob(II)yrinic acid a,c diamide(4-) | intracellular | 6.3.5.11 | MetaCyc_GIX2_1475_MONOMER | -
MNXR62101_i | 3 H(+) + flavin mononucleotide + 2 cob(I)yrinate a,c-diamide ⇌ FMNH2 + 2 cob(II)yrinic acid a,c diamide(4-) | intracellular | 1.16.8.1 | - | -
MNXR23444_i | H(+) + NADH(2-) + FMNH2 + dioxygen ⇌ 5,6-dimethylbenzimidazole + D-erythrose 4-phosphate(2-) + unknown + NAD(+) | intracellular | 1.14.99.40 | - | -
pyruvate:NAD+ 2-oxidoreductase (CoA-acetylating) | CoA + pyruvate + NAD(+) ⇌ NADH(2-) + CO(2) + acetyl-CoA(4-) | intracellular | 1.2.1.-, 1.2.1.51, 1.2.4.1, 1.8.1.4, 2.3.1.12 | PCAL_RS03570 or PCAL_RS03575 or PCAL_RS03580 or porB or lpdA or PCAL_RS07455 or PCAL_RS07460 or PCAL_RS07465 or PCAL_RS09340 or PCAL_RS09345 or PCAL_RS09350 or porB or PCAL_RS10875 or PCAL_RS10880 or PCAL_RS10885 or MetaCyc_GIX2_1434_MONOMER | -
Tetrahydrosarcinapterin + Acetyl-CoA <=> 5-Methyl-H4SPT + CoA + CO | 5,6,7,8-tetrahydrosarcinapterin + acetyl-CoA(4-) ⇌ 5-methyltetrahydrosarcinapterin(4-) + CoA + carbon monoxide(1+) | intracellular | 2.3.1.- | cutA or PCAL_RS04725 or PCAL_RS04730 | -
MNXR61852_i | H(+) + ADP + phosphate + malonyl-CoA ⇌ acetyl-CoA(4-) + ATP + bicarbonate | intracellular | 6.4.1.2 | - | -
MNXR62080_i | H(+) + ADP + phosphate + (S)-methylmalonyl-CoA ⇌ ATP + bicarbonate + propanoyl-CoA | intracellular | 6.4.1.3 | - | -
R07641 | 2 H(+) + carbamoyl phosphate(2-) + 2 ADP + phosphate ⇌ NH4(+) + 2 ATP + bicarbonate | intracellular | 6.3.4.16, 6.3.5.5 | MetaCyc_GIX2_115_MONOMER or MetaCyc_GIX2_116_MONOMER | -
MNXR6776_i | oxaloacetate + phosphate ⇌ bicarbonate + phosphoenolpyruvate | intracellular | 4.1.1.31 | MetaCyc_GIX2_1424_MONOMER | -
MNXR24226_i | H(+) + NH4(+) ⇌ NH4(+) | intracellular | - | - | -
MNXR37090_i | ADP + phosphate + diphthamide in eEF-2 ⇌ diphthine in eEF-2 + NH4(+) + ATP | intracellular | 6.3.1.14 | - | -
MNXR21425_i | H(+) + diphthine in eEF-2 + S-adenosyl-L-homocysteine ⇌ S-adenosyl-L-methionine + 2-[3-carboxy-3-(dimethylammonio)propyl]-L-histidine in eEF-2 | intracellular | 2.1.1.98 | MetaCyc_GIX2_724_MONOMER | -
MNXR21426_i | H(+) + S-adenosyl-L-homocysteine + 2-[3-carboxy-3-(dimethylammonio)propyl]-L-histidine in eEF-2 ⇌ S-adenosyl-L-methionine + 2-[3-carboxy-3-(methylammonio)propyl]-L-histidine in eEF-2 | intracellular | 2.1.1.98 | MetaCyc_GIX2_724_MONOMER | -
MNXR37393_i | H(+) + S-adenosyl-L-homocysteine + 2-[3-carboxy-3-(methylammonio)propyl]-L-histidine in eEF-2 ⇌ S-adenosyl-L-methionine + 2-(3-carboxy-3-aminopropyl)-L-histidine in eEF-2 | intracellular | 2.1.1.98 | MetaCyc_GIX2_724_MONOMER | -
MNXR17541_i | H(+) + S-adenosyl-L-homocysteine + cobalt-precorrin-7 ⇌ S-adenosyl-L-methionine + cobalt-precorrin-6B | intracellular | 2.1.1.- | - | -
MNXR1262_i | H(+) + cobalt-precorrin-6A + NADPH ⇌ cobalt-precorrin-6B + NADP(+) | intracellular | - | - | -
MNXR63636_i | H(+) + NADPH + succinyl-CoA ⇌ CoA + 4-oxobutanoate + NADP(+) | intracellular | 1.2.1.76 | MetaCyc_GIX2_1423_MONOMER | -
MNXR63690_i | H(+) + NADPH + acryloyl-CoA(4-) ⇌ NADP(+) + propanoyl-CoA | intracellular | 1.3.1.84 | MetaCyc_GIX2_1341_MONOMER | -
MNXR63420_i | H2O + propanoyl-CoA ⇌ H(+) + CoA + propionate | intracellular | 3.1.2.18 | - | -
MNXR62625_i | CoA + β-ketovaleryl-CoA ⇌ acetyl-CoA(4-) + propanoyl-CoA | intracellular | 2.3.1.9 | MetaCyc_GIX2_668_MONOMER or MetaCyc_GIX2_800_MONOMER or MetaCyc_GIX2_856_MONOMER or MetaCyc_GIX2_1339_MONOMER | -
MNXR62028_i | CoA + 2-methylacetoacetyl-CoA(4-) ⇌ acetyl-CoA(4-) + propanoyl-CoA | intracellular | 2.3.1.9 | MetaCyc_GIX2_668_MONOMER or MetaCyc_GIX2_800_MONOMER or MetaCyc_GIX2_856_MONOMER or MetaCyc_GIX2_1339_MONOMER | -
MNXR61479_i | CO(2) + reduced ferredoxin + propanoyl-CoA ⇌ CoA + 2-oxobutanoate + oxidized ferredoxin | intracellular | 1.2.7.2 | MetaCyc_GIX2_576_MONOMER | -
MNXR63378_i | NADH(2-) + CO(2) + 2-oxobutanoate ⇌ β-methyl-D-malate + NAD(+) | intracellular | - | MetaCyc_GIX2_1640_MONOMER | -
2-Oxoglutarate dehydrogenase complex | CoA + 2-oxoglutarate + NAD(+) ⇌ NADH(2-) + CO(2) + succinyl-CoA(5-) | intracellular | 1.2.1.52, 1.2.4.2, 1.8.1.4, 2.3.1.61 | PCAL_RS00565 or PCAL_RS00570 or PCAL_RS03015 or PCAL_RS03020 or lpdA | -
2-oxoglutarate:[dihydrolipoyllysine-residue succinyltransferase]-lipoyllysine 2-oxidoreductase (decarboxylating, acceptor-succinylating) | 2 H(+) + 2-oxoglutarate + Enzyme N6-(lipoyl)lysine ⇌ CO(2) + [Dihydrolipoyllysine-residue succinyltransferase] S-succinyldihydrolipoyllysine | intracellular | 1.2.4.2 | PCAL_RS00565 or PCAL_RS00570 or PCAL_RS03015 or PCAL_RS03020 or lpdA | -
R09094 | H(+) + formate ⇌ CO(2) + H2 | intracellular | - | PCAL_RS02120 or PCAL_RS02125 or PCAL_RS02130 or PCAL_RS07285 or MetaCyc_GIX2_1541_MONOMER | -
RXN-13158.c | NAD(+) + (2R,3S)-3-isopropylmalate(2-) ⇌ NADH(2-) + CO(2) + 4-methyl-2-oxopentanoate | intracellular | 1.1.1.85 | PCAL_RS08500 or MetaCyc_GIX2_1640_MONOMER | -
MNXR63289_i | H(+) + 2-acetyllactate + an oxidized electron acceptor ⇌ CO(2) + butane-2,3-dione + AH2 | intracellular | - | - | -
succinate:acceptor oxidoreductase | AH2 + fumarate(2-) ⇌ succinate(2-) + an oxidized electron acceptor | intracellular | 1.3.99.1 | PCAL_RS07380 or PCAL_RS11280 or PCAL_RS11285 or PCAL_RS11290 or MetaCyc_GIX2_2180_MONOMER or MetaCyc_GIX2_2181_MONOMER | -
NADH:acceptor oxidoreductase | H(+) + NADH(2-) + an oxidized electron acceptor ⇌ AH2 + NAD(+) | intracellular | 1.6.99.3, 1.6.99.5 | MetaCyc_GIX2_2004_MONOMER or MetaCyc_GIX2_2096_MONOMER or MetaCyc_GIX2_534_MONOMER or MetaCyc_GIX2_535_MONOMER | -
AMP,sulfite:acceptor oxidoreductase (adenosine-5'-phosphosulfate-forming) | 2 H(+) + AMP + HSO(3)(-) + an oxidized electron acceptor ⇌ AH2 + adenosine 5'-phosphosulfate | intracellular | 1.8.99.2 | MetaCyc_GIX2_1463_MONOMER or MetaCyc_GIX2_1462_MONOMER | -
MNXR63485_i | AH2 + poly(sulfide) macromolecule ⇌ poly(sulfide) macromolecule + hydrogen sulfide + an oxidized electron acceptor | intracellular | 1.97.1.3 | MetaCyc_GIX2_1532_MONOMER | -
MNXR37787_i | H(+) + poly(sulfide) macromolecule ⇌ elemental sulfur + hydrogen sulfide | intracellular | - | - | -
MNXR24790_i | elemental sulfur + glutathione ⇌ S-sulfanylglutathionate(1-) | intracellular | - | - | -
MNXR37333_i | 2 H(+) + 2 S-sulfanylglutathionate(1-) ⇌ bisorganyltrisulfane + hydrogen sulfide | intracellular | - | - | -
MNXR63990_i | 2 5'-deoxyadenosine + 2 L-methionine zwitterion + a [lipoyl-carrier protein] N6-lipoyl-L-lysine ⇌ 2 S-adenosyl-L-methionine + a [lipoyl-carrier protein] N6-octanoyl-L-lysine + 2 hydrogen sulfide | intracellular | 2.8.1.8 | MetaCyc_GIX2_1438_MONOMER | -
MNXR63989_i | an octanoyl-[acp] + lipoylprotein ⇌ a [lipoyl-carrier protein] N6-octanoyl-L-lysine + holo-[acyl-carrier protein] | intracellular | 2.3.1.181 | MetaCyc_GIX2_1433_MONOMER | -
MNXR36765_i | 2 H(+) + precorrin-4(8-) + S-adenosyl-L-homocysteine ⇌ S-adenosyl-L-methionine + precorrin-3B | intracellular | 2.1.1.131 | MetaCyc_GIX2_1559_MONOMER | -
MNXR37261_i | H2O + NAD(+) + precorrin-3B ⇌ H(+) + NADH(2-) + precorrin-3A(7-) + dioxygen | intracellular | 1.14.13.83 | - | -
L-Histidinol:NAD+ oxidoreductase | 3 H(+) + 2 NADH(2-) + L-histidine zwitterion ⇌ L-histidinol(1+) + H2O + 2 NAD(+) | intracellular | 1.1.1.23 | hisD or MetaCyc_GIX2_138_MONOMER | -
MNXR61443_i | H(+) + NADH(2-) + 2-methylacetoacetyl-CoA(4-) ⇌ 2-methyl-3-hydroxybutyryl-CoA + NAD(+) | intracellular | 1.1.1.178 | MetaCyc_GIX2_1342_MONOMER | -
MNXR64201_i | H2O + 2-methylbut-2-enoyl-CoA ⇌ 2-methyl-3-hydroxybutyryl-CoA | intracellular | 4.2.1.17 | MetaCyc_GIX2_597_MONOMER or MetaCyc_GIX2_1336_MONOMER | -
MNXR19554_i | H2O + nicotinamide + ADP ribose 1'',2''-cyclic phosphate + an uncharged tRNA ⇌ NAD(+) + a 2'-phospho-[ligated tRNA] | intracellular | 2.7.1.160 | - | -
MNXR21892_i | diphosphate(3-) + AMP + a 2'-phospho-[ligated tRNA] ⇌ a 5' half-tRNA molecule with a 2',3' cyclic phosphate on its 3' end + ATP + a 3' half-tRNA molecule with a hydroxyl on its 5' end | intracellular | 6.5.1.- | - | -
MNXR19678_i | a polycistronic tRNA precursor ⇌ a 5' half-tRNA molecule with a 2',3' cyclic phosphate on its 3' end + a tRNA intron + a 3' half-tRNA molecule with a hydroxyl on its 5' end | intracellular | 3.1.27.9 | MetaCyc_GIX2_1665_MONOMER | -
MNXR24190_i | a 3' half-tRNA molecule with a hydroxyl on its 5' end ⇌ a ligated tRNA | intracellular | 6.5.1.- | MetaCyc_GIX2_1775_MONOMER | -
MNXR22914_i | H(+) + NADH(2-) + 3-methylthiopropanal ⇌ 3-methylthiopropanol + NAD(+) | intracellular | 1.1.1.1 | MetaCyc_GIX2_902_MONOMER or MetaCyc_GIX2_1341_MONOMER or MetaCyc_GIX2_1423_MONOMER or MetaCyc_GIX2_1616_MONOMER | -
Secondary_alcohol:NAD+ oxidoreductase | H(+) + NADH(2-) + ketone ⇌ a secondary alcohol + NAD(+) | intracellular | 1.1.1.1, 1.1.1.- | MetaCyc_GIX2_902_MONOMER or MetaCyc_GIX2_1341_MONOMER or MetaCyc_GIX2_1423_MONOMER or MetaCyc_GIX2_1616_MONOMER | -
MNXR21100_i | H(+) + NADH(2-) + 3-methoxy-4-hydroxyphenylglycolaldehyde ⇌ 3-methoxy-4-hydroxyphenylglycol + NAD(+) | intracellular | 1.1.1.1 | MetaCyc_GIX2_902_MONOMER or MetaCyc_GIX2_1341_MONOMER or MetaCyc_GIX2_1423_MONOMER or MetaCyc_GIX2_1616_MONOMER | -
RXN66-478 | phytol + NAD(+) ⇌ phytenal: C20H38O + NADH(2-) + H(+) | intracellular | - | MetaCyc_GIX2_902_MONOMER or MetaCyc_GIX2_1341_MONOMER or MetaCyc_GIX2_1423_MONOMER or MetaCyc_GIX2_1616_MONOMER | -
MNXR22348_i | NADH(2-) + H2O ⇌ (6S)-6beta-hydroxy-1,4,5,6-tetrahydronicotinamide adenine dinucleotide | intracellular | - | - | -
MNXR22349_i | NADH(2-) + H2O ⇌ (6R)-6beta-hydroxy-1,4,5,6-tetrahydronicotinamide adenine dinucleotide | intracellular | - | - | -
3-Methylbutanol:NAD(P) oxidoreductase | H(+) + NADH(2-) + 3-methylbutanal ⇌ isoamylol + NAD(+) | intracellular | 1.1.1.1, 1.1.1.265 | MetaCyc_GIX2_902_MONOMER or MetaCyc_GIX2_1341_MONOMER or MetaCyc_GIX2_1423_MONOMER or MetaCyc_GIX2_1616_MONOMER | -
MNXR22689_i | H(+) + NADH(2-) + 3-indoleglycolaldehyde ⇌ NAD(+) + indole-3-glycol | intracellular | 1.1.1.1 | MetaCyc_GIX2_902_MONOMER or MetaCyc_GIX2_1341_MONOMER or MetaCyc_GIX2_1423_MONOMER or MetaCyc_GIX2_1616_MONOMER | -
MNXR22890_i | H(+) + NADH(2-) + isobutyraldehyde ⇌ isobutanol + NAD(+) | intracellular | 1.1.1.1 | MetaCyc_GIX2_902_MONOMER or MetaCyc_GIX2_1341_MONOMER or MetaCyc_GIX2_1423_MONOMER or MetaCyc_GIX2_1616_MONOMER | -
MNXR22908_i | H(+) + NADH(2-) + 2-methylbutanal ⇌ 2-methylbutan-1-ol + NAD(+) | intracellular | 1.1.1.1 | MetaCyc_GIX2_902_MONOMER or MetaCyc_GIX2_1341_MONOMER or MetaCyc_GIX2_1423_MONOMER or MetaCyc_GIX2_1616_MONOMER | -
MNXR21032_i | H(+) + NADH(2-) + (5-hydroxyindol-3-yl)acetaldehyde ⇌ NAD(+) + 5-hydroxytryptophol | intracellular | 1.1.1.1 | MetaCyc_GIX2_902_MONOMER or MetaCyc_GIX2_1341_MONOMER or MetaCyc_GIX2_1423_MONOMER or MetaCyc_GIX2_1616_MONOMER | -
RXN66-479 | phytenal: C20H38O + NAD(+) + H2O ⇌ phytenate: C20H37O2 + NADH(2-) + 2 H(+) | intracellular | - | - | -
MNXR62107_i | H2O + NAD(+) + a primary alcohol ⇌ H(+) + NADH(2-) + alkyl hydroperoxide | intracellular | 1.8.1.- | MetaCyc_GIX2_66_MONOMER or MetaCyc_GIX2_1445_MONOMER | -
MNXR61450_i | [protein]-disulfide + H2O + a primary alcohol ⇌ alkyl hydroperoxide + 2 peptidyl-cysteine | intracellular | 1.11.1.15 | MetaCyc_GIX2_188_MONOMER | -
MNXR63926_i | thioredoxin + alkyl hydroperoxide ⇌ thioredoxin disulfide + H2O + a primary alcohol | intracellular | 1.11.1.15 | MetaCyc_GIX2_188_MONOMER | -
primary_alcohol:NADP+ oxidoreductase | H(+) + aldehyde + NADPH ⇌ NADP(+) + a primary alcohol | intracellular | 1.1.1.2, 1.1.1.71 | MetaCyc_GIX2_902_MONOMER or MetaCyc_GIX2_1341_MONOMER or MetaCyc_GIX2_1423_MONOMER or MetaCyc_GIX2_1616_MONOMER | -
Glycerophosphodiester glycerophosphohydrolase | H2O + glycerol 1-phosphodiester ⇌ H(+) + sn-glycerol 3-phosphate(2-) + a primary alcohol | intracellular | 3.1.4.46 | MetaCyc_GIX2_728_MONOMER | -
MNXR37387_i | a primary alcohol + 2 an oxidized cytochrome c550 ⇌ aldehyde + 2 a reduced cytochrome c550 | intracellular | 1.1.2.8 | MetaCyc_GIX2_902_MONOMER or MetaCyc_GIX2_1341_MONOMER or MetaCyc_GIX2_1423_MONOMER or MetaCyc_GIX2_1616_MONOMER | -
aldehyde:NADP+ oxidoreductase | H2O + aldehyde + NADP(+) ⇌ 2 H(+) + NADPH + fatty acid anion | intracellular | 1.2.1.4, 1.2.1.5 | MetaCyc_GIX2_1419_MONOMER | -
Acyl phosphate phosphohydrolase | H(+) + fatty acid anion + phosphate ⇌ acyl monophosphate + H2O | intracellular | 3.6.1.7 | MetaCyc_GIX2_806_MONOMER or MetaCyc_GIX2_1499_MONOMER | -
Aldehyde:oxygen oxidoreductase | H2O + aldehyde + dioxygen ⇌ H(+) + hydrogen peroxide + fatty acid anion | intracellular | 1.2.3.1 | MetaCyc_GIX2_907_MONOMER | -
Monocarboxylic acid amide amidohydrolase | H2O + monocarboxylic acid amide ⇌ H(+) + NH4(+) + fatty acid anion | intracellular | 3.5.1.4 | MetaCyc_GIX2_892_MONOMER | -
aldehyde:ferredoxin oxidoreductase | 3 H(+) + 2 reduced ferredoxin + fatty acid anion ⇌ 2 oxidized ferredoxin + H2O + aldehyde | intracellular | 1.2.7.5 | MetaCyc_GIX2_79_MONOMER or MetaCyc_GIX2_210_MONOMER or MetaCyc_GIX2_1066_MONOMER or MetaCyc_GIX2_2107_MONOMER | -
alcohol:azurin oxidoreductase | a primary alcohol + an oxidized azurin ⇌ aldehyde + a reduced azurin | intracellular | 1.1.9.1 | MetaCyc_GIX2_902_MONOMER or MetaCyc_GIX2_1341_MONOMER or MetaCyc_GIX2_1423_MONOMER or MetaCyc_GIX2_1616_MONOMER | -
MNXR37386_i | 2 an oxidized cytochrome cL + a primary alcohol ⇌ 2 a reduced cytochrome cL + aldehyde | intracellular | 1.1.2.7 | MetaCyc_GIX2_902_MONOMER or MetaCyc_GIX2_1341_MONOMER or MetaCyc_GIX2_1423_MONOMER or MetaCyc_GIX2_1616_MONOMER | -
L-glutamate:ferredoxin oxidoreductase (deaminating) | 3 H(+) + NH4(+) + 2 reduced ferredoxin + 2-oxoglutarate ⇌ 2 oxidized ferredoxin + H2O + L-glutamate | intracellular | 1.4.7.1 | MetaCyc_GIX2_1137_MONOMER | -
MNXR57132_i | H(+) + CO(2) + reduced ferredoxin ⇌ oxidized ferredoxin + H2O + carbon monoxide | intracellular | 1.2.7.4 | MetaCyc_GIX2_1262_MONOMER | -
MNXR58298_i | H2O + carbon monoxide + an oxidized electron acceptor ⇌ CO(2) + AH2 | intracellular | 1.2.99.2 | MetaCyc_GIX2_1262_MONOMER | -
MNXR63676_i | AH2 + benzoylsuccinyl-CoA ⇌ 2-carboxymethyl-3-hydroxyphenylpropionyl-CoA + an oxidized electron acceptor | intracellular | - | MetaCyc_GIX2_860_MONOMER | -
(R)-2-hydroxy-acid:acceptor 2-oxidoreductase | pyruvate + AH2 ⇌ (R)-lactate + an oxidized electron acceptor | intracellular | 1.1.99.6 | MetaCyc_GIX2_464_MONOMER or MetaCyc_GIX2_763_MONOMER | -
formate:acceptor oxidoreductase | H(+) + formate + an oxidized electron acceptor ⇌ CO(2) + AH2 | intracellular | 1.1.99.33 | MetaCyc_GIX2_402_MONOMER | -
MNXR62324_i | H(+) + AH2 + δ-(1)-pyrroline 2-carboxylate ⇌ an oxidized electron acceptor + D-proline zwitterion | intracellular | 1.5.99.13 | MetaCyc_GIX2_186_MONOMER | -
MNXR62327_i | H(+) + an ubiquinol + δ-(1)-pyrroline 2-carboxylate ⇌ L-glutamine residue + D-proline zwitterion | intracellular | 1.4.5.- | MetaCyc_GIX2_186_MONOMER | -
MNXR62271_i | ethanol + L-glutamine residue ⇌ an ubiquinol + acetaldehyde | intracellular | 1.1.5.5 | MetaCyc_GIX2_902_MONOMER or MetaCyc_GIX2_1341_MONOMER or MetaCyc_GIX2_1423_MONOMER or MetaCyc_GIX2_1616_MONOMER | -
MNXR64189_i | succinate(2-) + L-glutamine residue ⇌ an ubiquinol + fumarate(2-) | intracellular | 1.3.5.1 | MetaCyc_GIX2_2180_MONOMER or MetaCyc_GIX2_2181_MONOMER or MetaCyc_GIX2_1420_MONOMER or MetaCyc_GIX2_2178_MONOMER or MetaCyc_GIX2_2179_MONOMER | -
MNXR62045_i | 5 H(+) + NADH(2-) + L-glutamine residue ⇌ 4 H(+) + an ubiquinol + NAD(+) | intracellular | 1.6.5.3 | MetaCyc_GIX2_532_MONOMER or MetaCyc_GIX2_533_MONOMER or MetaCyc_GIX2_2003_MONOMER or MetaCyc_GIX2_529_MONOMER or MetaCyc_GIX2_530_MONOMER or MetaCyc_GIX2_531_MONOMER or MetaCyc_GIX2_2030_MONOMER or MetaCyc_GIX2_2095_MONOMER | -
MNXR63940_i | nitrite + H2O + L-glutamine residue ⇌ an ubiquinol + nitrate | intracellular | 1.7.99.4 | MetaCyc_GIX2_1470_MONOMER or MetaCyc_GIX2_1952_MONOMER or MetaCyc_GIX2_1951_MONOMER | -
MNXR63948_i | (S)-dihydroorotate + L-glutamine residue ⇌ an ubiquinol + orotate | intracellular | 1.3.5.2, 1.3.99.11 | MetaCyc_GIX2_1819_MONOMER | -
MNXR63912_i | H(+) + NADH(2-) + L-glutamine residue ⇌ an ubiquinol + NAD(+) | intracellular | 1.6.5.3, 1.6.5.9 | MetaCyc_GIX2_532_MONOMER | -
Dihydrolipoamide:NAD+ oxidoreductase | H(+) + NADH(2-) + lipoamide ⇌ (R)-dihydrolipoamide + NAD(+) | intracellular | 1.8.1.4 | MetaCyc_GIX2_1434_MONOMER | -
MNXR20704_i | H2O + octanal + NAD(+) ⇌ 2 H(+) + NADH(2-) + octanoate | intracellular | 1.2.1.3 | MetaCyc_GIX2_1419_MONOMER | -
MNXR22552_i | NADH(2-) + CO(2) + D-ribulose 5-phosphate(2-) ⇌ 6-phosphonatooxy-D-gluconate + NAD(+) | intracellular | 1.1.1.- | - | -
[eIF5A-precursor]-deoxyhypusine:NAD+ oxidoreductase | H(+) + NADH(2-) + an [eIF5A-precursor]-N-(4-aminobutylidene)-lysine ⇌ an [eIF5A-precursor]-deoxyhypusine + NAD(+) | intracellular | 2.5.1.46 | MetaCyc_GIX2_1201_MONOMER | -
MNXR19533_i | H(+) + an [eIF5A-precursor]-deoxyhypusine + propane-1,3-diamine ⇌ spermidine(3+) + an [eIF5A-precursor]-lysine | intracellular | 2.5.1.46 | MetaCyc_GIX2_1201_MONOMER | -
MNXR62977_i | an [eIF5A-precursor]-lysine + a [protein]-N-(4-aminobutylidene)-lysine ⇌ a [protein]-L-lysine + an [eIF5A-precursor]-N-(4-aminobutylidene)-lysine | intracellular | - | MetaCyc_GIX2_1201_MONOMER | -
MNXR62976_i | H(+) + propane-1,3-diamine + a [protein]-N-(4-aminobutylidene)-lysine ⇌ N-[(E)-4-ammoniobutylidene]propane-1,3-diaminium + a [protein]-L-lysine | intracellular | - | MetaCyc_GIX2_1201_MONOMER | -
spermidine:NAD+ oxidoreductase | H(+) + NADH(2-) + N-[(E)-4-ammoniobutylidene]propane-1,3-diaminium ⇌ spermidine(3+) + NAD(+) | intracellular | 2.5.1.46 | MetaCyc_GIX2_1201_MONOMER | -
MNXR22320_i | H(+) + NADH(2-) + 3,24-dioxocholest-4-en-26-oyl-CoA ⇌ NAD(+) + 24-hydroxy-3-oxocholest-4-en-26-oyl-CoA | intracellular | 1.1.1.35 | MetaCyc_GIX2_860_MONOMER | -
MNXR22324_i | H(+) + NADH(2-) + 3,22-dioxochol-4-en-24-oyl-CoA ⇌ NAD(+) + 22-hydroxy-3-oxochol-4-en-24-oyl-CoA | intracellular | 1.1.1.35 | MetaCyc_GIX2_860_MONOMER | -
MNXR62429_i | H(+) + NADH(2-) + acetoacetyl-CoA ⇌ (S)-3-hydroxybutanoyl-CoA(4-) + NAD(+) | intracellular | 1.1.1.35 | MetaCyc_GIX2_860_MONOMER | -
MNXR22345_i | H(+) + NADH(2-) + 3-[(3aS,4S,5R,7aS)-5-hydroxy-7a-methyl-1-oxo-octahydro-1H-inden-4-yl]-3-oxopropanoyl-CoA ⇌ NAD(+) + 3-[(3aS,4S,5R,7aS)-5-hydroxy-7a-methyl-1-oxo-octahydro-1H-inden-4-yl]-3-hydroxypropanoyl-CoA | intracellular | 1.1.1.35 | MetaCyc_GIX2_860_MONOMER | -
MNXR21331_i | H(+) + NADH(2-) + 4-hydroxybenzoyl-acetyl-CoA ⇌ 3-(4-hydroxyphenyl)-3-hydroxy-propionyl-CoA + NAD(+) | intracellular | 1.1.1.35 | MetaCyc_GIX2_860_MONOMER | -
MNXR21330_i | H2O + 4-coumaroyl-CoA ⇌ 3-(4-hydroxyphenyl)-3-hydroxy-propionyl-CoA | intracellular | 4.2.1.17 | MetaCyc_GIX2_597_MONOMER or MetaCyc_GIX2_1336_MONOMER | -
MNXR62629_i | H(+) + NADH(2-) + 3-oxohexanoyl-CoA ⇌ (S)-3-hydroxyhexanoyl-CoA + NAD(+) | intracellular | 1.1.1.35 | MetaCyc_GIX2_860_MONOMER | -
MNXR62610_i | H(+) + NADH(2-) + 3-oxodecanoyl-CoA ⇌ (S)-3-hydroxydecanoyl-CoA + NAD(+) | intracellular | 1.1.1.35 | MetaCyc_GIX2_860_MONOMER | -
MNXR61444_i | H(+) + NADH(2-) + 3-oxo-fatty acyl-CoA(4-) ⇌ a (3S)-3-hydroxyacyl-CoA + NAD(+) | intracellular | 1.1.1.211, 1.1.1.35 | MetaCyc_GIX2_860_MONOMER | -
MNXR20333_i | H2O + a trans-2-enoyl-CoA ⇌ a (3S)-3-hydroxyacyl-CoA | intracellular | 4.2.1.17, 4.2.1.74 | MetaCyc_GIX2_597_MONOMER or MetaCyc_GIX2_1336_MONOMER | -
(S)-3-methyl-2-oxopentanoate:NAD+ 2-oxidoreductase (CoA-methylbutanoylating) | CoA + (S)-3-methyl-2-oxovalerate + NAD(+) ⇌ NADH(2-) + CO(2) + 2-methylbutanoyl-CoA | intracellular | 1.2.1.-, 1.2.1.25 | MetaCyc_GIX2_1436_MONOMER | -
MNXR36760_i | an oxidized electron-transfer flavoprotein + 2-methylbutanoyl-CoA ⇌ a reduced electron-transfer flavoprotein + 2-methylbut-2-enoyl-CoA | intracellular | 1.3.8.5 | - | -
MNXR63112_i | an oxidized electron-transfer flavoprotein + decanoyl-CoA ⇌ a reduced electron-transfer flavoprotein + trans-dec-2-enoyl-CoA | intracellular | 1.3.8.7 | MetaCyc_GIX2_170_MONOMER or MetaCyc_GIX2_205_MONOMER or MetaCyc_GIX2_1338_MONOMER or MetaCyc_GIX2_1343_MONOMER | -